Organism: Piaya cayana. Proteins placed by automatic annotation (unreviewed entries).

Sub-pathway: betaine aldehyde from choline (cytochrome c reductase route)
Step 1 of 1: choline dehydrogenase (EC 1.1.99.1). Genes: Chdh (PIACAY_R02796, A0A850WWD4)
  choline + A = betaine aldehyde + AH2 [RHEA:17433]

Pathway: betaine biosynthesis via choline pathway (amine and polyamine biosynthesis) in Piaya cayana.
